A KEGG organism pathway
Organism: Chlamydia trachomatis A2497 (Prokaryotes > Bacteria > Chlamydiota > Chlamydia)
Derived from the reference map by orthology, which does not show that the pathway is active here.

## Reactions
  Sulfite <=> Hydrogen sulfide. Hydrogen sulfide + 3 NADP+ + 3 H2O <=> Sulfite + 3 NADPH + 3 H+ (R00858, EC 1.8.1.2). Catalysed by sulfite reductase (NADPH) flavoprotein alpha-component: CTO_0475.
  3'-Phosphoadenylyl sulfate => Adenylyl sulfate. 3'-Phosphoadenylyl sulfate + H2O <=> Adenylyl sulfate + Orthophosphate (R00508, EC 3.1.3.7). Catalysed by 3'(2'), 5'-bisphosphate nucleotidase: CTO_0844.

The pathway described above: Sulfur metabolism - Chlamydia trachomatis A2497
KEGG pathway cra00920
Class: Metabolism > Energy metabolism
